Lipid metabolism > fatty acid biosynthesis > fatty acid desaturation
Zoysia japonica ssp. nagirizaki, MapMan bin assignment (PLAZA 5.0)

Identifier: 5.1.7
Parent bin: Lipid metabolism > fatty acid biosynthesis
Child terms with annotated genes: Lipid metabolism > fatty acid biosynthesis > fatty acid desaturation > electron supply (11); Lipid metabolism > fatty acid biosynthesis > fatty acid desaturation > delta-9 stearoyl-ACP desaturase (14); Lipid metabolism > fatty acid biosynthesis > fatty acid desaturation > delta-12/delta-15 fatty acid desaturase (FAD2/3/6-8) (9); Lipid metabolism > fatty acid biosynthesis > fatty acid desaturation > trans-delta-3-hexadecenoic acid phosphatidylglycerol desaturase (FAD4) (1)

Lipid metabolism > fatty acid biosynthesis > fatty acid desaturation > electron supply (11):
- Zjn_sc00115.1.g00410.1.sm.mkhc
- Zjn_sc00034.1.g00210.1.sm.mkhc
- Zjn_sc00007.1.g10700.1.am.mk
- Zjn_sc00009.1.g00290.1.am.mkhc
- Zjn_sc00027.1.g06360.1.sm.mkhc
- Zjn_sc00022.1.g07100.1.sm.mkhc
- Zjn_sc00053.1.g00100.1.am.mkhc
- Zjn_sc00016.1.g06270.1.am.mkhc
- Zjn_sc00010.1.g02770.1.sm.mkhc
- Zjn_sc00012.1.g07580.1.sm.mkhc
- Zjn_sc00014.1.g04620.1.am.mkhc

Lipid metabolism > fatty acid biosynthesis > fatty acid desaturation > delta-9 stearoyl-ACP desaturase (14):
Zjn_sc00006.1.g05570.1.sm.mkhc, Zjn_sc00009.1.g02620.1.sm.mkhc, Zjn_sc00009.1.g04550.1.am.mkhc, Zjn_sc00010.1.g01940.1.sm.mk, Zjn_sc00017.1.g05120.1.sm.mk, Zjn_sc00020.1.g02940.1.sm.mk, Zjn_sc00034.1.g03060.1.sm.mkhc, Zjn_sc00035.1.g00270.1.am.mk, Zjn_sc00059.1.g01990.1.sm.mk, Zjn_sc00064.1.g00880.1.am.mk, Zjn_sc00076.1.g00450.1.sm.mk, Zjn_sc00076.1.g00460.1.am.mk, Zjn_sc00076.1.g00500.1.am.mk, Zjn_sc00090.1.g01250.1.sm.mkhc

Lipid metabolism > fatty acid biosynthesis > fatty acid desaturation > delta-12/delta-15 fatty acid desaturase (FAD2/3/6-8) (9):
Zjn_sc04545.1.g00010.1.am.mk, Zjn_sc00022.1.g03190.1.sm.mk, Zjn_sc00003.1.g03840.1.sm.mkhc, Zjn_sc00146.1.g00210.1.sm.mk, Zjn_sc00007.1.g06830.1.am.mk, Zjn_sc00028.1.g04470.1.am.mk, Zjn_sc00002.1.g05230.1.sm.mkhc, Zjn_sc00132.1.g00660.1.sm.mkhc, Zjn_sc00031.1.g00140.1.sm.mk

Lipid metabolism > fatty acid biosynthesis > fatty acid desaturation > trans-delta-3-hexadecenoic acid phosphatidylglycerol desaturase (FAD4) (1):
Zjn_sc00063.1.g00520.1.am.mk
